MapMan bin: Protein homeostasis > proteolysis > protease inhibitor activities > Serpin protease inhibitor
Species: Solanum lycopersicum
Database: MapMan bin assignment (MapMan store resource 539)
Identifier: 19.4.6.1
Parent bin: Protein homeostasis > proteolysis > protease inhibitor activities

Genes assigned to this bin (7):
- Solyc04g079460
- Solyc04g079490
- LOC112940027 (uncharacterized LOC112940027)
- Solyc04g079450
- Solyc04g079470
- Solyc04g079370
- Solyc04g079480
